One subsystem of EMBL GEMs Edaphobacter aggregans DSM 19364, a genome-scale metabolic model of Edaphobacter aggregans DSM 19364: 45 reactions and 21 genes.
The model file names no subsystems; reactions are grouped by the subsystem or pathway that their identifiers have in BiGG, VMH, KEGG or MetaCyc, so a group may be only a fragment of its pathway.

reaction | equation | compartment | EC | gene rule | PMID
Acetyl-CoA acyltransferase (hexadecanoyl-CoA), (r) | 3-Oxooctadecanoyl-CoA + CoA <-> Acetyl-CoA + Palmitoyl-CoA (n-C16:0CoA) | cytosol | - | - | -
Acetyl-CoA C-acetyltransferase | 2 Acetyl-CoA <-> Acetoacetyl-CoA + CoA | cytosol | 2.3.1.9 | WP_035352210.1 | -
3-hydroxyacyl-CoA dehydrogenase (acetoacetyl-CoA) | Acetoacetyl-CoA + H+ + NADH <-> (S)-3-Hydroxybutanoyl-CoA + NAD+ | cytosol | 1.1.1.35 | WP_035348814.1 or WP_035354656.1 | -
3-hydroxyacyl-CoA dehydratase (3-hydroxybutanoyl-CoA) | (S)-3-Hydroxybutanoyl-CoA <-> Crotonoyl-CoA + H2O | cytosol | 4.2.1.55 | WP_035359779.1 | -
Acyl-CoA dehydrogenase (butanoyl-CoA) | Butanoyl-CoA + FAD <-> Crotonoyl-CoA + FADH2 | cytosol | 1.3.99.3 | WP_035350593.1 or WP_051979589.1 | -
Acetyl-CoA C-acyltransferase (butanoyl-CoA) (r) | Acetyl-CoA + Butanoyl-CoA <-> 3-Oxohexanoyl-CoA + CoA | cytosol | 2.3.1.9 | WP_035348489.1 or WP_035352210.1 | -
3-hydroxyacyl-CoA dehydrogenase (3-oxohexanoyl-CoA) | 3-Oxohexanoyl-CoA + H+ + NADH <-> (S)-3-Hydroxyhexanoyl-CoA + NAD+ | cytosol | 1.1.1.35 | WP_035348491.1 or WP_035348814.1 or WP_035354656.1 | -
3-hydroxyacyl-CoA dehydratase (3-hydroxyhexanoyl-CoA) | (S)-3-Hydroxyhexanoyl-CoA <-> H2O + Trans-Hex-2-enoyl-CoA | cytosol | 4.2.1.74 | WP_035359779.1 | -
Acyl-CoA dehydrogenase (hexanoyl-CoA) | FAD + Hexanoyl-CoA (n-C6:0CoA) <-> FADH2 + Trans-Hex-2-enoyl-CoA | cytosol | 1.3.99.3 | WP_035350593.1 or WP_051979589.1 | -
Acetyl-CoA C-acyltransferase (hexanoyl-CoA) (r) | Acetyl-CoA + Hexanoyl-CoA (n-C6:0CoA) <-> 3-Oxooctanoyl-CoA + CoA | cytosol | 2.3.1.9 | WP_035348489.1 | -
3-hydroxyacyl-CoA dehydrogenase (3-oxooctanoyl-CoA) | 3-Oxooctanoyl-CoA + H+ + NADH <-> (S)-3-Hydroxyoctanoyl-CoA + NAD+ | cytosol | 1.1.1.35 | WP_035348491.1 or WP_035348814.1 or WP_035354656.1 | -
3-hydroxyacyl-CoA dehydratase (3-hydroxyoctanoyl-CoA) | (S)-3-Hydroxyoctanoyl-CoA <-> H2O + Trans-Oct-2-enoyl-CoA | cytosol | 4.2.1.74 | WP_035359779.1 | -
Acyl-CoA dehydrogenase (octanoyl-CoA) | FAD + Octanoyl-CoA (n-C8:0CoA) <-> FADH2 + Trans-Oct-2-enoyl-CoA | cytosol | 1.3.99.3 | WP_035350593.1 or WP_051979589.1 | -
Acetyl-CoA C-acyltransferase (octanoyl-CoA) (r) | Acetyl-CoA + Octanoyl-CoA (n-C8:0CoA) <-> 3-Oxodecanoyl-CoA + CoA | cytosol | 2.3.1.9 | WP_035348489.1 | -
3-hydroxyacyl-CoA dehydrogenase (3-oxodecanoyl-CoA) | 3-Oxodecanoyl-CoA + H+ + NADH <-> (S)-3-Hydroxydecanoyl-CoA + NAD+ | cytosol | 1.1.1.35 | WP_035348491.1 or WP_035348814.1 or WP_035354656.1 | -
3-hydroxyacyl-CoA dehydratase (3-hydroxydecanoyl-CoA) | (S)-3-Hydroxydecanoyl-CoA <-> Trans-Dec-2-enoyl-CoA + H2O | cytosol | 4.2.1.74 | WP_035359779.1 | -
Acyl-CoA dehydrogenase (decanoyl-CoA) | Decanoyl-CoA (n-C10:0CoA) + FAD <-> Trans-Dec-2-enoyl-CoA + FADH2 | cytosol | 1.3.99.3 | WP_035350593.1 or WP_051979589.1 | -
Acetyl-CoA C-acyltransferase (tetradecanoyl-CoA) (r) | Acetyl-CoA + Tetradecanoyl-CoA (n-C14:0CoA) <-> 3-Oxohexadecanoyl-CoA + CoA | cytosol | 2.3.1.9 | WP_035348489.1 | -
3-hydroxyacyl-CoA dehydrogenase (3-oxohexadecanoyl-CoA) | 3-Oxohexadecanoyl-CoA + H+ + NADH <-> (S)-3-Hydroxyhexadecanoyl-CoA + NAD+ | cytosol | 1.1.1.35 | WP_035348491.1 or WP_035348814.1 or WP_035354656.1 | -
3-hydroxyacyl-CoA dehydratase (3-hydroxyhexadecanoyl-CoA) | (S)-3-Hydroxyhexadecanoyl-CoA <-> H2O + Trans-Hexadec-2-enoyl-CoA | cytosol | 4.2.1.74 | WP_035359779.1 | -
Acyl-CoA dehydrogenase (hexadecanoyl-CoA) | FAD + Palmitoyl-CoA (n-C16:0CoA) <-> FADH2 + Trans-Hexadec-2-enoyl-CoA | cytosol | 1.3.99.3 | WP_035350593.1 or WP_051979589.1 | -
3-cis-2-trans-enoyl-CoA isomerase | Hexadecenoyl-CoA (n-C16:1CoA) <-> Trans-Hexadec-2-enoyl-CoA | cytosol | 5.3.3.8 | WP_035359779.1 | -
Acetyl-CoA carboxylase | Acetyl-CoA + ATP + Bicarbonate -> ADP + H+ + Malonyl-CoA + Phosphate | cytosol | 6.4.1.2 | WP_035359505.1 and WP_035359506.1 and WP_051978160.1 and WP_051978542.1 | -
Malonyl-CoA-ACP transacylase | Acyl carrier protein + Malonyl-CoA <-> CoA + Malonyl-[acyl-carrier protein] | cytosol | 2.3.1.86 | WP_035349633.1 or (WP_035346823.1 and WP_035349633.1) | -
Fatty acid biosynthesis (n-C12:0) | Acetoacetyl-ACP + 14 H+ + 4 Malonyl-[acyl-carrier protein] + 10 NADPH -> 4 Acyl carrier protein + 4 CO2 + Dodecanoyl-ACP (n-C12:0ACP) + 5 H2O + 10 NADP+ | cytosol | - | WP_035346828.1 and WP_035348674.1 and WP_035351289.1 and WP_084080142.1 | -
Acetyl-CoA ACP transacylase | Acyl carrier protein + Acetyl-CoA <-> Acetyl-ACP + CoA | cytosol | 2.3.1.86 | WP_035346828.1 or WP_035347839.1 or WP_035358863.1 | -
Beta-ketoacyl-ACP synthase | Acetyl-ACP + H+ + Malonyl-[acyl-carrier protein] -> Acyl carrier protein + Acetoacetyl-ACP + CO2 | cytosol | 2.3.1.86 | WP_035346828.1 or WP_035347839.1 or WP_035358863.1 | -
Fatty acid biosynthesis (n-C14:0) | Acetoacetyl-ACP + 17 H+ + 5 Malonyl-[acyl-carrier protein] + 12 NADPH -> 5 Acyl carrier protein + 5 CO2 + 6 H2O + Myristoyl-ACP (n-C14:0ACP) + 12 NADP+ | cytosol | - | WP_035346828.1 and WP_035348674.1 and WP_035351289.1 and WP_084080142.1 | -
Fatty acid biosynthesis (n-C16:0) | Acetoacetyl-ACP + 20 H+ + 6 Malonyl-[acyl-carrier protein] + 14 NADPH -> 6 Acyl carrier protein + 6 CO2 + 7 H2O + 14 NADP+ + Palmitoyl-ACP (n-C16:0ACP) | cytosol | - | WP_035346828.1 and WP_035348674.1 and WP_035351289.1 and WP_084080142.1 | -
3-hydroxy-myristoyl-ACP synthesis | Dodecanoyl-ACP (n-C12:0ACP) + 2 H+ + Malonyl-[acyl-carrier protein] + NADPH -> (R)-3-Hydroxytetradecanoyl-[acyl-carrier protein] + Acyl carrier protein + CO2 + NADP+ | cytosol | - | WP_035346828.1 and WP_035348674.1 | -
Beta-ketoacyl-ACP synthase (2) | Acetyl-CoA + H+ + Malonyl-[acyl-carrier protein] -> Acetoacetyl-ACP + CO2 + CoA | cytosol | 2.3.1.180 | WP_035346828.1 or WP_035347839.1 or WP_035358863.1 | -
Malonyl-ACP decarboxylase | H+ + Malonyl-[acyl-carrier protein] -> Acetyl-ACP + CO2 | cytosol | 4.1.1.87 | WP_035346828.1 or WP_035347839.1 or WP_035358863.1 | -
Acyl-CoA dehydrogenase (dodecanoyl-CoA) | Dodecanoyl-CoA (n-C12:0CoA) + FAD -> Trans-Dodec-2-enoyl-CoA + FADH2 | cytosol | 1.3.99.3 | WP_035350593.1 or WP_051979589.1 | -
3-hydroxyacyl-CoA dehydratase (3-hydroxydodecanoyl-CoA) | (S)-3-Hydroxydodecanoyl-CoA <-> Trans-Dodec-2-enoyl-CoA + H2O | cytosol | 4.2.1.74 | WP_035359779.1 | -
Acyl-CoA dehydrogenase (tetradecanoyl-CoA) | FAD + Tetradecanoyl-CoA (n-C14:0CoA) <-> FADH2 + Trans-Tetradec-2-enoyl-CoA | cytosol | 1.3.99.3 | WP_035350593.1 or WP_051979589.1 | -
3-cis-2-trans-enoyl-CoA isomerase | Tetradecenoyl-CoA (n-C14:1CoA) <-> Trans-Tetradec-2-enoyl-CoA | cytosol | 5.3.3.8 | WP_035359779.1 | -
3-hydroxyacyl-CoA dehydratase (3-hydroxytetradecanoyl-CoA) | (S)-3-Hydroxytetradecanoyl-CoA <-> H2O + Trans-Tetradec-2-enoyl-CoA | cytosol | 4.2.1.74 | WP_035359779.1 | -
Acyl-CoA dehydrogenase (octadecanoyl-CoA) | FAD + Stearoyl-CoA (n-C18:0CoA) <-> FADH2 + Trans-Octadec-2-enoyl-CoA | cytosol | - | WP_035350593.1 or WP_051979589.1 | -
3-cis-2-trans-enoyl-CoA isomerase | Octadecenoyl-CoA (n-C18:1CoA) <-> Trans-Octadec-2-enoyl-CoA | cytosol | 5.3.3.8 | WP_035359779.1 | -
3-hydroxyacyl-CoA dehydratase (3-hydroxyoctadecanoyl-CoA) | (S)-3-Hydroxyoctadecanoyl-CoA <-> H2O + Trans-Octadec-2-enoyl-CoA | cytosol | 4.2.1.134 | WP_035359779.1 | -
3-hydroxyacyl-CoA dehydrogenase (3-oxododecanoyl-CoA) | 3-Oxododecanoyl-CoA + H+ + NADH <-> (S)-3-Hydroxydodecanoyl-CoA + NAD+ | cytosol | 1.1.1.35 | WP_035348491.1 or WP_035348814.1 or WP_035354656.1 | -
3-hydroxyacyl-CoA dehydrogenase (3-oxotetradecanoyl-CoA) | 3-Oxotetradecanoyl-CoA + H+ + NADH <-> (S)-3-Hydroxytetradecanoyl-CoA + NAD+ | cytosol | 1.1.1.35 | WP_035348491.1 or WP_035348814.1 or WP_035354656.1 | -
3-hydroxyacyl-CoA dehydrogenase (3-oxooctadecanoyl-CoA), peroxisomal | 3-Oxooctadecanoyl-CoA + H+ + NADH <-> (S)-3-Hydroxyoctadecanoyl-CoA + NAD+ | cytosol | 1.1.1.35 | WP_035348814.1 or WP_035354656.1 | -
CDP-Diacylglycerol pyrophostatase (Ecoli) | H2O + 0.02 CDPdiacylglycerol (E coli) -> CMP + 2 H+ + 0.02 Phosphatidate (E.coli) | cytosol | - | - | -
CDP-Diacylglycerol synthetase (Ecoli) | CTP + H+ + 0.02 Phosphatidate (E.coli) <-> Diphosphate + 0.02 CDPdiacylglycerol (E coli) | cytosol | - | WP_035351234.1 | -

Subsystem: Membrane Lipid Metabolism